One subsystem of AGORA2 Paeniclostridium sordellii R32977, a genome-scale metabolic model of Paeniclostridium sordellii R32977, version 2.01: 9 reactions and 7 genes.
Reactions are grouped by the subsystem they have in other AGORA2 strains.

1. acyl-carrier protein synthase, EC 2.7.8.7
   apoprotein + CoA -> acyl carrier protein + H+ + adenosine 3,5-bismonophosphate(4-)  (cytoplasm)
   Genes: Paeniclostridium_sordellii_R32977__.RAST.CDS.3361

2. 3-methyl-2-oxobutanoate hydroxymethyltransferase, EC 2.1.2.11
   3-methyl-2-oxobutanoate + H2O + 5,10-Methylenetetrahydrofolate -> 2-Dehydropantoate + 5,6,7,8-Tetrahydrofolate  (cytoplasm)
   Genes: Paeniclostridium_sordellii_R32977__.RAST.CDS.566

3. pantothenate synthase, EC 6.3.2.1
   beta-alanine + ATP + (R)-Pantoate -> AMP + H+ + (R)-Pantothenate + Diphosphate  (cytoplasm)
   Genes: Paeniclostridium_sordellii_R32977__.RAST.CDS.565

4. Pantothenate Kinase, EC 2.7.1.33
   ATP + (R)-Pantothenate -> D-4-Phosphopantothenate + ADP + H+  (cytoplasm)
   Genes: Paeniclostridium_sordellii_R32977__.RAST.CDS.3172

5. Phosphopantothenate-Cysteine Ligase, EC 6.3.2.-, 6.3.2.5
   D-4-Phosphopantothenate + ATP + L-cysteine -> N-((R)-4-Phosphopantothenoyl)-L-cysteine + AMP + H+ + Diphosphate  (cytoplasm)
   Genes: Paeniclostridium_sordellii_R32977__.RAST.CDS.2562

6. Phosphopantothenoylcysteine Decarboxylase, EC 4.1.1.36
   N-((R)-4-Phosphopantothenoyl)-L-cysteine + H+ -> CO2 + Pantetheine 4-phosphate  (cytoplasm)
   Genes: Paeniclostridium_sordellii_R32977__.RAST.CDS.2562 and Paeniclostridium_sordellii_R32977__.RAST.CDS.2562

7. Phosphopantetheine Adenylyltransferase (Ec 2.7.7.3)
   ATP + H+ + Pantetheine 4-phosphate -> Dephospho-CoA + Diphosphate  (cytoplasm)
   Genes: Paeniclostridium_sordellii_R32977__.RAST.CDS.2543

8. Dephospho Coenzyme A Kinase, EC 2.7.1.24
   ATP + Dephospho-CoA -> ADP + CoA + H+  (cytoplasm)
   Genes: Paeniclostridium_sordellii_R32977__.RAST.CDS.1050

9. (R)-4-Phosphopantothenate:L-Cysteine Ligase Ec:6.3.2.5
   D-4-Phosphopantothenate + CTP + L-cysteine -> N-((R)-4-Phosphopantothenoyl)-L-cysteine + CMP + H+ + Diphosphate  (cytoplasm)
   Genes: Paeniclostridium_sordellii_R32977__.RAST.CDS.2562

Subsystem: CoA synthesis